Methionine biosynthesis in Alysiella filiformis DSM 16848

Genome GCF_020162295.1 (Betaproteobacteria); 5 of 10 orthologous groups present.

- ThrA, Homoserine dehydrogenase (COG0460; EC 1.1.1.3): JF568_RS00930 (WP_097114787.1, 435 aa)
  (1) L-homoserine + NAD(+) = L-aspartate 4-semialdehyde + NADH + H(+). (2) L-homoserine + NADP(+) = L-aspartate 4-semialdehyde + NADPH + H(+)
- MetC, Cystathionine gamma-synthase (COG0626; EC 2.5.1.48): JF568_RS02545 (WP_097113628.1, 384 aa), JF568_RS03370 (WP_097114155.1, 392 aa)
  O-succinyl-L-homoserine + L-cysteine = L,L-cystathionine + succinate + H(+)
- MET2, Homoserine O-acetyltransferase (COG2021; EC 2.3.1.31): JF568_RS00030 (WP_097113168.1, 374 aa)
  L-homoserine + acetyl-CoA = O-acetyl-L-homoserine + CoA
- MetE, Methionine synthase II (cobalamin-independent) (COG0620; EC 2.1.1.14): JF568_RS03115 (WP_097114108.1, 381 aa), JF568_RS04835 (WP_097113838.1, 760 aa)
  5-methyltetrahydropteroyltri-L-glutamate + L-homocysteine = tetrahydropteroyltri-L-glutamate + L-methionine
- MetK, S-adenosylmethionine synthetase (COG0192; EC 2.5.1.6): JF568_RS02275 (WP_097113582.1, 389 aa)
  L-methionine + ATP + H2O = S-adenosyl-L-methionine + phosphate + diphosphate
Not found in this genome: MetA (COG1897), MET17 (COG2873), MetH1 (COG0646), MetH2 (COG1410), MetK2 (COG1812)
